Organism: Caldilinea aerophila DSM 14535 = NBRC 104270. Proteins placed by automatic annotation (unreviewed entries).

Member: phosphoenolpyruvate carboxykinase (GTP) (EC 4.1.1.32). Genes: pckG (CLDAP_06210, I0I073)
  oxaloacetate + GTP = phosphoenolpyruvate + GDP + CO2 [RHEA:10388]
Member: fructose-bisphosphatase (EC 3.1.3.11). Genes: fbp (CLDAP_16500, I0I352)
  beta-D-fructose 1,6-bisphosphate + H2O = beta-D-fructose 6-phosphate + phosphate [RHEA:11064]
Member: pyruvate, water dikinase (EC 2.7.9.2). Genes: ppsA (CLDAP_12240, I0I1X6)
  pyruvate + ATP + H2O = phosphoenolpyruvate + AMP + phosphate + 2 H(+) [RHEA:11364]
Member: glucose-6-phosphate isomerase (EC 5.3.1.9). Genes: pgi (CLDAP_37960, I0I998)
  alpha-D-glucose 6-phosphate = beta-D-fructose 6-phosphate [RHEA:11816]
Member: triose-phosphate isomerase (EC 5.3.1.1). Genes: tpiA (CLDAP_03710, I0HZH3)
  D-glyceraldehyde 3-phosphate = dihydroxyacetone phosphate [RHEA:18585]
Member: phosphoenolpyruvate carboxykinase (ATP) (EC 4.1.1.49). Genes: pckA (CLDAP_21030, I0I4F5)
  oxaloacetate + ATP = phosphoenolpyruvate + ADP + CO2 [RHEA:18617]

Pathway: gluconeogenesis (carbohydrate biosynthesis) in Caldilinea aerophila DSM 14535 = NBRC 104270.
